# beta-Lactam resistance - Phyllobacterium sp. 628
KEGG pathway phyl01501
Organism: Phyllobacterium sp. 628 (Prokaryotes > Bacteria > Alphaproteobacteria > Phyllobacterium)
Projected from a reference pathway through KEGG orthologs, so not all of it need apply to this organism.
Class: Human Diseases > Drug resistance: antimicrobial

[Interactions and regulation (reference wiring, genes placed by orthology)]
- blaOXA inhibits beta-Lactam antibiotics.
- beta-Lactam antibiotics inhibits HB779_06230 [mrcA]/HB779_11080 [mrcA]/HB779_15330 [mrcA], HB779_09890 [ftsI]/HB779_18485 [ftsI] and HB779_15740 [tolC].
- beta-Lactam antibiotics indirectly activates oppB group (oppB, HB779_23770 [oppA], HB779_23775 [oppA], HB779_23780 [oppA], HB779_23790 [oppC], HB779_23795 [oppF]).
- oppB group indirectly activates nagZ/HB779_00625 [nagZ].

[Genes]
- HB779_00625: glycoside hydrolase family 3 protein [K01207; EC 3.2.1.52]
- nagZ (HB779_15690): beta-N-acetylhexosaminidase [K01207; EC 3.2.1.52]
- HB779_09890: penicillin-binding protein 2 [K03587; EC 3.4.16.4]
- HB779_18485: penicillin-binding protein 2 [K03587; EC 3.4.16.4]
- HB779_06230: penicillin-binding protein [K05366; EC 2.4.99.28, 3.4.16.4]
- HB779_11080: penicillin-binding protein 1A [K05366; EC 2.4.99.28, 3.4.16.4]
- HB779_15330: penicillin-binding protein 1A [K05366; EC 2.4.99.28, 3.4.16.4]
- HB779_23795: ABC transporter ATP-binding protein [K10823, K15583]
- HB779_15740: TolC family outer membrane protein [K12340]
- HB779_23770: peptide ABC transporter substrate-binding protein [K15580]
- HB779_23775: peptide ABC transporter substrate-binding protein [K15580]
- HB779_23780: peptide ABC transporter substrate-binding protein [K15580]
- oppB (HB779_23785): oligopeptide ABC transporter permease OppB [K15581]
- HB779_23790: ABC transporter permease subunit [K15582]
- blaOXA (HB779_09845): class D beta-lactamase [K17838; EC 3.5.2.6]
